Vitamins and Cofactor Biosynthesis in Thaumasiovibrio occultus C4II189
Subsystem of EMBL GEMs Thaumasiovibrio occultus C4II189, a genome-scale metabolic model of Thaumasiovibrio occultus C4II189. It holds 4 reactions and 2 genes.
The model file names no subsystems; reactions are grouped by the subsystem or pathway that their identifiers have in BiGG, VMH, KEGG or MetaCyc, so a group may be only a fragment of its pathway.

1. Acyl Carrier Protein Synthase (ACPS), EC 3.6.1.-
   CoA + H2O → 2 H+ + Pantetheine 4'-phosphate + Adenosine 3',5'-bisphosphate  (cytosol)
   Genes: WP_086940572.1

2. Hydroxymethylpyrimidine kinase (CTP) (HMPK2)
   4-Amino-5-hydroxymethyl-2-methylpyrimidine + CTP → 4-Amino-2-methyl-5-phosphomethylpyrimidine + CDP + H+  (cytosol)
   Genes: WP_086941005.1

3. Hydroxymethylpyrimidine kinase (UTP) (HMPK3)
   4-Amino-5-hydroxymethyl-2-methylpyrimidine + UTP → 4-Amino-2-methyl-5-phosphomethylpyrimidine + H+ + UDP  (cytosol)
   Genes: WP_086941005.1

4. Hydroxymethylpyrimidine kinase (GTP) (HMPK4)
   4-Amino-5-hydroxymethyl-2-methylpyrimidine + GTP → 4-Amino-2-methyl-5-phosphomethylpyrimidine + GDP + H+  (cytosol)
   Genes: WP_086941005.1